Organism: Flavobacterium kingsejongi. Proteins placed by automatic annotation (unreviewed entries).

Sub-pathway: pyridoxine 5'-phosphate from D-erythrose 4-phosphate
Step 3 of 5: phosphoserine transaminase (EC 2.6.1.52). Genes: serC (FK004_16275, A0A2S1LSD5)
  O-phospho-L-serine + 2-oxoglutarate = 3-phosphooxypyruvate + L-glutamate [RHEA:14329]
  4-(phosphooxy)-L-threonine + 2-oxoglutarate = (R)-3-hydroxy-2-oxo-4-phosphooxybutanoate + L-glutamate [RHEA:16573]
Step 5 of 5: pyridoxine 5'-phosphate synthase (EC 2.6.99.2). Genes: pdxJ (FK004_01550, A0A2S1LJQ4)
  3-amino-2-oxopropyl phosphate + 1-deoxy-D-xylulose 5-phosphate = pyridoxine 5'-phosphate + phosphate + 2 H2O + H(+) [RHEA:15265]

Pathway: pyridoxine 5'-phosphate biosynthesis (cofactor biosynthesis) in Flavobacterium kingsejongi.
